Organism: Zophobihabitans entericus. Proteins placed by automatic annotation (unreviewed entries).

Sub-pathway: 5-aminolevulinate from L-glutamyl-tRNA(Glu)
Step 1 of 2: glutamyl-tRNA reductase (EC 1.2.1.70). Genes: hemA (IPMB12_10660, A0A6G9IE54)
  (S)-4-amino-5-oxopentanoate + tRNA(Glu) + NADP(+) = L-glutamyl-tRNA(Glu) + NADPH + H(+) [RHEA:12344]
Step 2 of 2: glutamate-1-semialdehyde 2,1-aminomutase (EC 5.4.3.8). Genes: hemL (IPMB12_09905, A0A6G9IDQ5)
  (S)-4-amino-5-oxopentanoate = 5-aminolevulinate [RHEA:14265]

Sub-pathway: coproporphyrinogen-III from 5-aminolevulinate
Step 1 of 4: porphobilinogen synthase (EC 4.2.1.24). Genes: hemB (IPMB12_03185, A0A6G9IAB5)
  2 5-aminolevulinate = porphobilinogen + 2 H2O + H(+) [RHEA:24064]
Step 2 of 4: hydroxymethylbilane synthase (EC 2.5.1.61). Genes: hemC (IPMB12_05885, A0A6G9IC17)
  4 porphobilinogen + H2O = hydroxymethylbilane + 4 NH4(+) [RHEA:13185]
Step 3 of 4: uroporphyrinogen-III synthase (EC 4.2.1.75). Genes: IPMB12_05880 (A0A6G9IAL0)
  hydroxymethylbilane = uroporphyrinogen III + H2O [RHEA:18965]
Step 4 of 4: uroporphyrinogen decarboxylase (EC 4.1.1.37). Genes: hemE (IPMB12_00545, A0A6G9I7W4)
  uroporphyrinogen III + 4 H(+) = coproporphyrinogen III + 4 CO2 [RHEA:19865]

Sub-pathway: protoporphyrinogen-IX from coproporphyrinogen-III (AdoMet route)
Step 1 of 1: coproporphyrinogen dehydrogenase (EC 1.3.98.3). Genes: hemN (IPMB12_08545, A0A6G9IBW9)
  coproporphyrinogen III + 2 S-adenosyl-L-methionine = protoporphyrinogen IX + 2 5'-deoxyadenosine + 2 L-methionine + 2 CO2 [RHEA:15425]

Sub-pathway: protoporphyrin-IX from protoporphyrinogen-IX
Step 1 of 1: protoporphyrinogen IX dehydrogenase (quinone) (EC 1.3.5.3). Genes: hemG (IPMB12_03295, A0A6G9IAP4)
  protoporphyrinogen IX + 3 a menaquinone = protoporphyrin IX + 3 a menaquinol [RHEA:27409]
  protoporphyrinogen IX + 3 a quinone = protoporphyrin IX + 3 a quinol [RHEA:65032]
  protoporphyrinogen IX + 3 a ubiquinone = protoporphyrin IX + 3 a ubiquinol [RHEA:63936]

Pathway: protoporphyrin-IX biosynthesis (porphyrin-containing compound metabolism) in Zophobihabitans entericus.
